Regulon: Zpz_sc01388.1.g00120.1.am.mk targets (part 8 of 8)
Species: Zoysia pacifica
Database: PlantRegMap

Genes with the motif in their promoter, continued:
Zpz_sc03448.1.g00090.1.sm.mk, Zpz_sc03449.1.g00020.1.am.mkhc, Zpz_sc03449.1.g00060.1.am.mk, Zpz_sc03449.1.g00070.1.sm.mkhc, Zpz_sc03451.1.g00050.1.am.mk, Zpz_sc03452.1.g00020.1.sm.mk, Zpz_sc03452.1.g00040.1.sm.mk, Zpz_sc03455.1.g00080.1.am.mk, Zpz_sc03462.1.g00040.1.am.mk, Zpz_sc03466.1.g00020.1.sm.mkhc, Zpz_sc03467.1.g00060.1.am.mk, Zpz_sc03470.1.g00020.1.am.mk, Zpz_sc03475.1.g00060.1.am.mkhc, Zpz_sc03477.1.g00010.1.sm.mkhc, Zpz_sc03477.1.g00030.1.am.mkhc, Zpz_sc03477.1.g00060.1.sm.mk, Zpz_sc03480.1.g00010.1.am.mk, Zpz_sc03480.1.g00020.1.sm.mk, Zpz_sc03483.1.g00010.1.am.mk, Zpz_sc03486.1.g00050.1.sm.mkhc, Zpz_sc03491.1.g00040.1.am.mk, Zpz_sc03491.1.g00060.1.sm.mk, Zpz_sc03501.1.g00010.1.am.mk, Zpz_sc03501.1.g00030.1.am.mk, Zpz_sc03501.1.g00050.1.sm.mk,
Zpz_sc03501.1.g00070.1.am.mk, Zpz_sc03505.1.g00040.1.sm.mk, Zpz_sc03505.1.g00100.1.am.mk, Zpz_sc03512.1.g00020.1.sm.mk, Zpz_sc03517.1.g00030.1.am.mkhc, Zpz_sc03521.1.g00010.1.sm.mkhc, Zpz_sc03526.1.g00050.1.sm.mkhc, Zpz_sc03528.1.g00060.1.sm.mkhc, Zpz_sc03530.1.g00040.1.sm.mk, Zpz_sc03530.1.g00050.1.am.mk, Zpz_sc03530.1.g00060.1.am.mk, Zpz_sc03530.1.g00080.1.sm.mkhc, Zpz_sc03533.1.g00030.1.sm.mk, Zpz_sc03534.1.g00050.1.sm.mkhc, Zpz_sc03534.1.g00090.1.sm.mkhc, Zpz_sc03538.1.g00030.1.sm.mk, Zpz_sc03538.1.g00040.1.sm.mk, Zpz_sc03539.1.g00060.1.am.mkhc, Zpz_sc03540.1.g00040.1.am.mk, Zpz_sc03540.1.g00050.1.am.mk, Zpz_sc03545.1.g00060.1.sm.mkhc, Zpz_sc03546.1.g00020.1.sm.mkhc, Zpz_sc03551.1.g00010.1.am.mk, Zpz_sc03558.1.g00020.1.am.mk, Zpz_sc03562.1.g00010.1.am.mk,
Zpz_sc03562.1.g00030.1.am.mk, Zpz_sc03565.1.g00020.1.am.mk, Zpz_sc03570.1.g00010.1.sm.mkhc, Zpz_sc03573.1.g00030.1.sm.mkhc, Zpz_sc03573.1.g00070.1.sm.mkhc, Zpz_sc03578.1.g00040.1.am.mk, Zpz_sc03578.1.g00050.1.am.mk, Zpz_sc03579.1.g00010.1.am.mk, Zpz_sc03580.1.g00040.1.sm.mk, Zpz_sc03582.1.g00090.1.am.mk, Zpz_sc03582.1.g00100.1.am.mk, Zpz_sc03589.1.g00020.1.am.mk, Zpz_sc03590.1.g00060.1.sm.mkhc, Zpz_sc03590.1.g00070.1.sm.mkhc, Zpz_sc03592.1.g00040.1.am.mk, Zpz_sc03592.1.g00050.1.am.mk, Zpz_sc03593.1.g00050.1.sm.mk, Zpz_sc03594.1.g00030.1.am.mk, Zpz_sc03600.1.g00010.1.am.mk, Zpz_sc03602.1.g00010.1.sm.mkhc, Zpz_sc03608.1.g00080.1.am.mk, Zpz_sc03610.1.g00040.1.sm.mk, Zpz_sc03621.1.g00030.1.sm.mk, Zpz_sc03621.1.g00040.1.sm.mkhc, Zpz_sc03621.1.g00050.1.sm.mk,
Zpz_sc03621.1.g00070.1.am.mk, Zpz_sc03625.1.g00040.1.am.mkhc, Zpz_sc03627.1.g00010.1.am.mk, Zpz_sc03628.1.g00020.1.sm.mkhc, Zpz_sc03631.1.g00010.1.am.mk, Zpz_sc03632.1.g00050.1.sm.mk, Zpz_sc03640.1.g00060.1.sm.mkhc, Zpz_sc03640.1.g00070.1.sm.mk, Zpz_sc03643.1.g00020.1.sm.mk, Zpz_sc03649.1.g00050.1.am.mk, Zpz_sc03650.1.g00010.1.sm.mkhc, Zpz_sc03655.1.g00020.1.sm.mkhc, Zpz_sc03660.1.g00030.1.sm.mk, Zpz_sc03663.1.g00010.1.am.mk, Zpz_sc03663.1.g00020.1.sm.mk, Zpz_sc03668.1.g00080.1.am.mk, Zpz_sc03668.1.g00090.1.am.mk, Zpz_sc03669.1.g00030.1.am.mkhc, Zpz_sc03671.1.g00020.1.am.mk, Zpz_sc03672.1.g00010.1.sm.mk, Zpz_sc03678.1.g00010.1.sm.mkhc, Zpz_sc03678.1.g00020.1.sm.mkhc, Zpz_sc03688.1.g00010.1.sm.mk, Zpz_sc03688.1.g00020.1.am.mk, Zpz_sc03690.1.g00040.1.sm.mkhc,
Zpz_sc03692.1.g00070.1.am.mk, Zpz_sc03696.1.g00030.1.sm.mk, Zpz_sc03698.1.g00010.1.sm.mkhc, Zpz_sc03699.1.g00060.1.am.mk, Zpz_sc03700.1.g00030.1.am.mk, Zpz_sc03702.1.g00040.1.sm.mkhc, Zpz_sc03711.1.g00030.1.sm.mkhc, Zpz_sc03711.1.g00040.1.am.mk, Zpz_sc03711.1.g00070.1.sm.mkhc, Zpz_sc03716.1.g00030.1.sm.mkhc, Zpz_sc03721.1.g00050.1.am.mk, Zpz_sc03725.1.g00020.1.sm.mkhc, Zpz_sc03730.1.g00040.1.sm.mkhc, Zpz_sc03731.1.g00040.1.am.mk, Zpz_sc03732.1.g00050.1.am.mk, Zpz_sc03737.1.g00050.1.am.mk, Zpz_sc03738.1.g00060.1.am.mk, Zpz_sc03739.1.g00010.1.am.mk, Zpz_sc03739.1.g00020.1.sm.mk, Zpz_sc03742.1.g00020.1.sm.mkhc, Zpz_sc03742.1.g00030.1.am.mkhc, Zpz_sc03745.1.g00040.1.am.mk, Zpz_sc03750.1.g00010.1.es.mkhc, Zpz_sc03771.1.g00030.1.am.mkhc, Zpz_sc03772.1.g00010.1.am.mk,
Zpz_sc03779.1.g00040.1.sm.mkhc, Zpz_sc03783.1.g00030.1.sm.mk, Zpz_sc03786.1.g00020.1.am.mk, Zpz_sc03794.1.g00010.1.sm.mkhc, Zpz_sc03796.1.g00010.1.sm.mkhc, Zpz_sc03796.1.g00020.1.am.mk, Zpz_sc03801.1.g00010.1.sm.mkhc, Zpz_sc03808.1.g00050.1.sm.mkhc, Zpz_sc03810.1.g00010.1.sm.mk, Zpz_sc03816.1.g00030.1.am.mk, Zpz_sc03819.1.g00030.1.sm.mk, Zpz_sc03823.1.g00020.1.sm.mkhc, Zpz_sc03824.1.g00050.1.am.mk, Zpz_sc03824.1.g00060.1.am.mkhc, Zpz_sc03825.1.g00040.1.sm.mkhc, Zpz_sc03827.1.g00030.1.sm.mkhc, Zpz_sc03830.1.g00010.1.am.mk, Zpz_sc03832.1.g00020.1.am.mk, Zpz_sc03839.1.g00020.1.am.mkhc, Zpz_sc03840.1.g00010.1.am.mk, Zpz_sc03846.1.g00010.1.am.mk, Zpz_sc03852.1.g00050.1.am.mk, Zpz_sc03857.1.g00040.1.am.mk, Zpz_sc03857.1.g00050.1.am.mk, Zpz_sc03868.1.g00030.1.am.mkhc,
Zpz_sc03869.1.g00030.1.sm.mkhc, Zpz_sc03870.1.g00010.1.am.mkhc, Zpz_sc03881.1.g00020.1.am.mkhc, Zpz_sc03883.1.g00030.1.am.mk, Zpz_sc03883.1.g00050.1.sm.mk, Zpz_sc03884.1.g00040.1.sm.mk, Zpz_sc03885.1.g00020.1.sm.mk, Zpz_sc03885.1.g00030.1.am.mkhc, Zpz_sc03887.1.g00010.1.am.mk, Zpz_sc03890.1.g00010.1.am.mk, Zpz_sc03890.1.g00030.1.am.mk, Zpz_sc03893.1.g00040.1.sm.mkhc, Zpz_sc03894.1.g00040.1.am.mk, Zpz_sc03896.1.g00050.1.sm.mk, Zpz_sc03897.1.g00050.1.sm.mk, Zpz_sc03897.1.g00060.1.sm.mk, Zpz_sc03897.1.g00100.1.sm.mk, Zpz_sc03909.1.g00030.1.sm.mk, Zpz_sc03910.1.g00030.1.am.mkhc, Zpz_sc03913.1.g00010.1.sm.mk, Zpz_sc03914.1.g00010.1.am.mk, Zpz_sc03917.1.g00010.1.am.mk, Zpz_sc03917.1.g00020.1.sm.mkhc, Zpz_sc03919.1.g00010.1.am.mk, Zpz_sc03922.1.g00060.1.am.mk,
Zpz_sc03923.1.g00020.1.am.mk, Zpz_sc03925.1.g00030.1.am.mkhc, Zpz_sc03927.1.g00050.1.am.mk, Zpz_sc03937.1.g00010.1.am.mk, Zpz_sc03937.1.g00020.1.am.mkhc, Zpz_sc03941.1.g00020.1.sm.mk, Zpz_sc03941.1.g00030.1.sm.mkhc, Zpz_sc03942.1.g00030.1.am.mkhc, Zpz_sc03944.1.g00070.1.sm.mkhc, Zpz_sc03946.1.g00060.1.sm.mkhc, Zpz_sc03948.1.g00030.1.am.mk, Zpz_sc03950.1.g00010.1.sm.mk, Zpz_sc03950.1.g00020.1.sm.mkhc, Zpz_sc03955.1.g00010.1.am.mk, Zpz_sc03957.1.g00030.1.am.mk, Zpz_sc03958.1.g00020.1.am.mk, Zpz_sc03960.1.g00020.1.sm.mkhc, Zpz_sc03960.1.g00030.1.am.mk, Zpz_sc03961.1.g00010.1.am.mk, Zpz_sc03975.1.g00010.1.sm.mkhc, Zpz_sc03979.1.g00010.1.sm.mkhc, Zpz_sc03981.1.g00050.1.am.mk, Zpz_sc03981.1.g00060.1.sm.mk, Zpz_sc03986.1.g00020.1.am.mk, Zpz_sc03989.1.g00010.1.am.mk,
Zpz_sc03991.1.g00030.1.am.mk, Zpz_sc03991.1.g00050.1.am.mk, Zpz_sc03994.1.g00010.1.sm.mk, Zpz_sc03994.1.g00020.1.am.mk, Zpz_sc03998.1.g00010.1.am.mk, Zpz_sc04008.1.g00060.1.sm.mkhc, Zpz_sc04010.1.g00010.1.sm.mkhc, Zpz_sc04010.1.g00070.1.am.mk, Zpz_sc04012.1.g00010.1.sm.mkhc, Zpz_sc04017.1.g00040.1.am.mk, Zpz_sc04022.1.g00010.1.sm.mk, Zpz_sc04030.1.g00020.1.am.mk, Zpz_sc04037.1.g00020.1.sm.mkhc, Zpz_sc04037.1.g00040.1.sm.mk, Zpz_sc04037.1.g00050.1.sm.mkhc, Zpz_sc04042.1.g00030.1.am.mk, Zpz_sc04043.1.g00060.1.am.mk, Zpz_sc04046.1.g00020.1.sm.mk, Zpz_sc04047.1.g00010.1.am.mk, Zpz_sc04059.1.g00020.1.sm.mk, Zpz_sc04059.1.g00030.1.sm.mk, Zpz_sc04062.1.g00010.1.sm.mkhc, Zpz_sc04062.1.g00020.1.sm.mkhc, Zpz_sc04063.1.g00030.1.am.mk, Zpz_sc04066.1.g00020.1.am.mk,
Zpz_sc04066.1.g00030.1.am.mk, Zpz_sc04068.1.g00040.1.sm.mkhc, Zpz_sc04069.1.g00050.1.sm.mkhc, Zpz_sc04070.1.g00040.1.sm.mk, Zpz_sc04074.1.g00050.1.am.mk, Zpz_sc04074.1.g00060.1.am.mk, Zpz_sc04074.1.g00070.1.am.mk, Zpz_sc04080.1.g00070.1.am.mk, Zpz_sc04081.1.g00040.1.sm.mk, Zpz_sc04082.1.g00020.1.sm.mk, Zpz_sc04083.1.g00010.1.sm.mkhc, Zpz_sc04086.1.g00010.1.am.mk, Zpz_sc04086.1.g00020.1.sm.mkhc, Zpz_sc04088.1.g00050.1.sm.mkhc, Zpz_sc04088.1.g00060.1.sm.mk, Zpz_sc04096.1.g00030.1.am.mk, Zpz_sc04096.1.g00040.1.am.mk, Zpz_sc04105.1.g00020.1.sm.mkhc, Zpz_sc04106.1.g00010.1.am.mk, Zpz_sc04111.1.g00010.1.am.mkhc, Zpz_sc04116.1.g00010.1.am.mk, Zpz_sc04120.1.g00020.1.sm.mkhc, Zpz_sc04129.1.g00030.1.sm.mk, Zpz_sc04129.1.g00040.1.am.mk, Zpz_sc04136.1.g00010.1.am.mk,
Zpz_sc04136.1.g00050.1.am.mk, Zpz_sc04136.1.g00060.1.sm.mk, Zpz_sc04138.1.g00030.1.sm.mk, Zpz_sc04139.1.g00030.1.am.mk, Zpz_sc04143.1.g00050.1.am.mk, Zpz_sc04145.1.g00010.1.sm.mk, Zpz_sc04145.1.g00030.1.am.mk, Zpz_sc04146.1.g00050.1.am.mk, Zpz_sc04151.1.g00020.1.sm.mk, Zpz_sc04158.1.g00030.1.am.mk, Zpz_sc04161.1.g00020.1.sm.mkhc, Zpz_sc04161.1.g00030.1.sm.mk, Zpz_sc04183.1.g00020.1.am.mk, Zpz_sc04183.1.g00030.1.am.mk, Zpz_sc04188.1.g00030.1.am.mk, Zpz_sc04189.1.g00010.1.sm.mk, Zpz_sc04189.1.g00020.1.sm.mkhc, Zpz_sc04189.1.g00030.1.am.mkhc, Zpz_sc04189.1.g00050.1.sm.mkhc, Zpz_sc04193.1.g00010.1.am.mk, Zpz_sc04193.1.g00020.1.am.mk, Zpz_sc04194.1.g00030.1.sm.mk, Zpz_sc04208.1.g00030.1.sm.mkhc, Zpz_sc04209.1.g00030.1.sm.mkhc, Zpz_sc04209.1.g00040.1.am.mk,
Zpz_sc04215.1.g00040.1.am.mk, Zpz_sc04215.1.g00050.1.am.mk, Zpz_sc04216.1.g00020.1.am.mk, Zpz_sc04216.1.g00030.1.am.mkhc, Zpz_sc04219.1.g00010.1.am.mk, Zpz_sc04220.1.g00020.1.sm.mkhc, Zpz_sc04221.1.g00020.1.sm.mkhc, Zpz_sc04222.1.g00030.1.sm.mk, Zpz_sc04224.1.g00030.1.sm.mk, Zpz_sc04225.1.g00010.1.am.mkhc, Zpz_sc04232.1.g00020.1.am.mk, Zpz_sc04232.1.g00030.1.am.mkhc, Zpz_sc04242.1.g00010.1.am.mk, Zpz_sc04243.1.g00010.1.am.mk, Zpz_sc04243.1.g00020.1.am.mk, Zpz_sc04244.1.g00040.1.am.mk, Zpz_sc04248.1.g00030.1.sm.mk, Zpz_sc04251.1.g00010.1.sm.mk, Zpz_sc04260.1.g00010.1.sm.mk, Zpz_sc04269.1.g00010.1.am.mk, Zpz_sc04277.1.g00020.1.am.mkhc, Zpz_sc04278.1.g00020.1.sm.mk, Zpz_sc04278.1.g00050.1.sm.mk, Zpz_sc04280.1.g00070.1.sm.mk, Zpz_sc04281.1.g00040.1.am.mk,
Zpz_sc04281.1.g00050.1.am.mk, Zpz_sc04284.1.g00030.1.sm.mkhc, Zpz_sc04293.1.g00020.1.am.mkhc, Zpz_sc04299.1.g00040.1.sm.mkhc, Zpz_sc04300.1.g00010.1.am.mk, Zpz_sc04307.1.g00020.1.am.mk, Zpz_sc04311.1.g00040.1.am.mk, Zpz_sc04311.1.g00050.1.am.mk, Zpz_sc04313.1.g00020.1.am.mk, Zpz_sc04315.1.g00010.1.sm.mkhc, Zpz_sc04330.1.g00030.1.sm.mkhc, Zpz_sc04330.1.g00040.1.am.mk, Zpz_sc04330.1.g00050.1.am.mk, Zpz_sc04331.1.g00020.1.sm.mkhc, Zpz_sc04334.1.g00030.1.am.mk, Zpz_sc04340.1.g00010.1.am.mk, Zpz_sc04340.1.g00020.1.sm.mkhc, Zpz_sc04341.1.g00010.1.am.mk, Zpz_sc04346.1.g00020.1.am.mk, Zpz_sc04347.1.g00030.1.am.mk, Zpz_sc04355.1.g00050.1.sm.mk, Zpz_sc04358.1.g00010.1.am.mk, Zpz_sc04360.1.g00030.1.am.mk, Zpz_sc04364.1.g00010.1.am.mk, Zpz_sc04373.1.g00010.1.sm.mkhc,
Zpz_sc04376.1.g00010.1.sm.mkhc, Zpz_sc04378.1.g00050.1.sm.mkhc, Zpz_sc04383.1.g00020.1.am.mk, Zpz_sc04384.1.g00020.1.am.mk, Zpz_sc04385.1.g00010.1.am.mk, Zpz_sc04385.1.g00020.1.am.mk, Zpz_sc04388.1.g00020.1.sm.mk, Zpz_sc04388.1.g00030.1.sm.mk, Zpz_sc04401.1.g00030.1.am.mk, Zpz_sc04417.1.g00020.1.am.mk, Zpz_sc04426.1.g00030.1.am.mkhc, Zpz_sc04426.1.g00070.1.am.mk, Zpz_sc04433.1.g00020.1.am.mk, Zpz_sc04434.1.g00020.1.am.mk, Zpz_sc04434.1.g00040.1.sm.mkhc, Zpz_sc04438.1.g00010.1.sm.mk, Zpz_sc04450.1.g00040.1.am.mk, Zpz_sc04466.1.g00020.1.am.mk, Zpz_sc04468.1.g00010.1.sm.mk, Zpz_sc04491.1.g00010.1.sm.mk, Zpz_sc04493.1.g00030.1.sm.mk, Zpz_sc04497.1.g00010.1.sm.mkhc, Zpz_sc04499.1.g00030.1.am.mk, Zpz_sc04504.1.g00010.1.am.mk, Zpz_sc04505.1.g00010.1.am.mk,
Zpz_sc04512.1.g00020.1.sm.mk, Zpz_sc04512.1.g00030.1.am.mk, Zpz_sc04515.1.g00050.1.sm.mkhc, Zpz_sc04515.1.g00070.1.am.mk, Zpz_sc04516.1.g00030.1.am.mk, Zpz_sc04517.1.g00020.1.sm.mk, Zpz_sc04519.1.g00050.1.sm.mkhc, Zpz_sc04519.1.g00060.1.sm.mk, Zpz_sc04523.1.g00010.1.am.mk, Zpz_sc04523.1.g00020.1.am.mk, Zpz_sc04523.1.g00030.1.am.mk, Zpz_sc04526.1.g00010.1.am.mk, Zpz_sc04527.1.g00010.1.am.mk, Zpz_sc04528.1.g00020.1.sm.mk, Zpz_sc04530.1.g00020.1.sm.mkhc, Zpz_sc04534.1.g00020.1.am.mkhc, Zpz_sc04541.1.g00010.1.am.mk, Zpz_sc04551.1.g00020.1.sm.mk, Zpz_sc04553.1.g00020.1.am.mk, Zpz_sc04553.1.g00030.1.sm.mk, Zpz_sc04553.1.g00060.1.sm.mkhc, Zpz_sc04557.1.g00020.1.sm.mkhc, Zpz_sc04560.1.g00040.1.am.mk, Zpz_sc04561.1.g00020.1.sm.mkhc, Zpz_sc04564.1.g00050.1.am.mk,
Zpz_sc04567.1.g00060.1.am.mk, Zpz_sc04582.1.g00010.1.sm.mk, Zpz_sc04587.1.g00030.1.sm.mk, Zpz_sc04589.1.g00010.1.sm.mkhc, Zpz_sc04592.1.g00020.1.sm.mkhc, Zpz_sc04598.1.g00010.1.am.mk, Zpz_sc04600.1.g00030.1.am.mk, Zpz_sc04601.1.g00010.1.sm.mkhc, Zpz_sc04602.1.g00030.1.sm.mk, Zpz_sc04602.1.g00040.1.am.mk, Zpz_sc04623.1.g00020.1.am.mk, Zpz_sc04626.1.g00020.1.am.mk, Zpz_sc04629.1.g00020.1.am.mk, Zpz_sc04634.1.g00040.1.am.mk, Zpz_sc04638.1.g00010.1.sm.mkhc, Zpz_sc04639.1.g00040.1.am.mk, Zpz_sc04654.1.g00010.1.sm.mk, Zpz_sc04656.1.g00030.1.sm.mk, Zpz_sc04657.1.g00030.1.am.mk, Zpz_sc04661.1.g00010.1.am.mk, Zpz_sc04664.1.g00030.1.sm.mkhc, Zpz_sc04668.1.g00030.1.sm.mkhc, Zpz_sc04671.1.g00030.1.am.mk, Zpz_sc04672.1.g00030.1.sm.mkhc, Zpz_sc04674.1.g00020.1.sm.mk,
Zpz_sc04676.1.g00010.1.am.mk, Zpz_sc04684.1.g00010.1.am.mk, Zpz_sc04688.1.g00060.1.sm.mkhc, Zpz_sc04689.1.g00040.1.am.mk, Zpz_sc04702.1.g00010.1.am.mk, Zpz_sc04702.1.g00030.1.am.mk, Zpz_sc04706.1.g00020.1.sm.mkhc, Zpz_sc04707.1.g00050.1.am.mk, Zpz_sc04713.1.g00010.1.sm.mkhc, Zpz_sc04718.1.g00020.1.am.mk, Zpz_sc04718.1.g00040.1.am.mk, Zpz_sc04732.1.g00020.1.am.mk, Zpz_sc04737.1.g00040.1.sm.mk, Zpz_sc04737.1.g00070.1.am.mk, Zpz_sc04738.1.g00030.1.am.mkhc, Zpz_sc04739.1.g00030.1.sm.mkhc, Zpz_sc04739.1.g00040.1.sm.mk, Zpz_sc04739.1.g00050.1.am.mk, Zpz_sc04741.1.g00010.1.sm.mkhc, Zpz_sc04742.1.g00010.1.sm.mk, Zpz_sc04746.1.g00030.1.am.mk, Zpz_sc04749.1.g00030.1.sm.mkhc, Zpz_sc04751.1.g00020.1.sm.mkhc, Zpz_sc04757.1.g00030.1.sm.mk, Zpz_sc04773.1.g00030.1.am.mk,
Zpz_sc04790.1.g00020.1.am.mk, Zpz_sc04790.1.g00030.1.am.mk, Zpz_sc04822.1.g00010.1.sm.mkhc, Zpz_sc04823.1.g00030.1.am.mk, Zpz_sc04824.1.g00030.1.am.mk, Zpz_sc04824.1.g00050.1.am.mk, Zpz_sc04828.1.g00020.1.am.mk, Zpz_sc04844.1.g00020.1.am.mk, Zpz_sc04849.1.g00010.1.sm.mkhc, Zpz_sc04850.1.g00040.1.sm.mkhc, Zpz_sc04860.1.g00020.1.sm.mkhc, Zpz_sc04861.1.g00010.1.am.mkhc, Zpz_sc04886.1.g00010.1.sm.mk, Zpz_sc04887.1.g00030.1.am.mkhc, Zpz_sc04895.1.g00040.1.sm.mk, Zpz_sc04897.1.g00030.1.am.mk, Zpz_sc04899.1.g00020.1.sm.mkhc, Zpz_sc04902.1.g00010.1.am.mk, Zpz_sc04903.1.g00040.1.sm.mkhc, Zpz_sc04905.1.g00030.1.am.mk, Zpz_sc04908.1.g00020.1.am.mk, Zpz_sc04911.1.g00010.1.am.mk, Zpz_sc04923.1.g00010.1.sm.mk, Zpz_sc04923.1.g00020.1.am.mk, Zpz_sc04932.1.g00030.1.sm.mk,
Zpz_sc04960.1.g00010.1.sm.mk, Zpz_sc04970.1.g00030.1.sm.mk, Zpz_sc04971.1.g00010.1.sm.mkhc, Zpz_sc04975.1.g00010.1.am.mk, Zpz_sc04975.1.g00020.1.am.mk, Zpz_sc04975.1.g00050.1.am.mk, Zpz_sc04986.1.g00030.1.am.mkhc, Zpz_sc04996.1.g00010.1.am.mk, Zpz_sc05000.1.g00050.1.am.mk, Zpz_sc05003.1.g00010.1.am.mk, Zpz_sc05022.1.g00030.1.am.mk, Zpz_sc05023.1.g00010.1.am.mk, Zpz_sc05023.1.g00020.1.am.mk, Zpz_sc05023.1.g00030.1.sm.mkhc, Zpz_sc05026.1.g00010.1.am.mk, Zpz_sc05030.1.g00010.1.am.mk, Zpz_sc05037.1.g00010.1.am.mk, Zpz_sc05037.1.g00020.1.sm.mk, Zpz_sc05037.1.g00030.1.sm.mk, Zpz_sc05038.1.g00040.1.sm.mkhc, Zpz_sc05050.1.g00010.1.am.mk, Zpz_sc05050.1.g00020.1.am.mk, Zpz_sc05059.1.g00010.1.am.mk, Zpz_sc05060.1.g00030.1.sm.mkhc, Zpz_sc05073.1.g00010.1.sm.mk,
Zpz_sc05075.1.g00010.1.am.mk, Zpz_sc05075.1.g00020.1.am.mk, Zpz_sc05089.1.g00030.1.sm.mk, Zpz_sc05095.1.g00050.1.sm.mkhc, Zpz_sc05096.1.g00030.1.sm.mk, Zpz_sc05099.1.g00020.1.am.mk, Zpz_sc05103.1.g00030.1.am.mk, Zpz_sc05109.1.g00040.1.am.mk, Zpz_sc05112.1.g00010.1.am.mk, Zpz_sc05112.1.g00020.1.am.mk, Zpz_sc05112.1.g00030.1.am.mk, Zpz_sc05115.1.g00020.1.sm.mkhc, Zpz_sc05126.1.g00030.1.sm.mkhc, Zpz_sc05127.1.g00010.1.am.mk, Zpz_sc05130.1.g00020.1.am.mk, Zpz_sc05138.1.g00010.1.am.mk, Zpz_sc05147.1.g00020.1.am.mk, Zpz_sc05147.1.g00030.1.am.mkhc, Zpz_sc05150.1.g00010.1.am.mk, Zpz_sc05150.1.g00020.1.am.mk, Zpz_sc05161.1.g00010.1.am.mk, Zpz_sc05161.1.g00020.1.sm.mk, Zpz_sc05166.1.g00020.1.am.mk, Zpz_sc05176.1.g00010.1.am.mk, Zpz_sc05178.1.g00010.1.sm.mk,
Zpz_sc05178.1.g00020.1.sm.mkhc, Zpz_sc05179.1.g00010.1.am.mk, Zpz_sc05182.1.g00020.1.am.mk, Zpz_sc05182.1.g00030.1.sm.mkhc, Zpz_sc05188.1.g00010.1.am.mk, Zpz_sc05188.1.g00030.1.am.mkhc, Zpz_sc05192.1.g00020.1.am.mk, Zpz_sc05196.1.g00010.1.sm.mkhc, Zpz_sc05203.1.g00020.1.sm.mk, Zpz_sc05203.1.g00030.1.sm.mk, Zpz_sc05203.1.g00040.1.am.mk, Zpz_sc05207.1.g00020.1.am.mk, Zpz_sc05210.1.g00010.1.am.mk, Zpz_sc05214.1.g00040.1.am.mk, Zpz_sc05215.1.g00010.1.am.mk, Zpz_sc05228.1.g00030.1.sm.mk, Zpz_sc05237.1.g00010.1.sm.mkhc, Zpz_sc05245.1.g00010.1.am.mk, Zpz_sc05252.1.g00010.1.am.mk, Zpz_sc05255.1.g00020.1.sm.mk, Zpz_sc05258.1.g00020.1.am.mk, Zpz_sc05260.1.g00010.1.am.mk, Zpz_sc05263.1.g00020.1.am.mk, Zpz_sc05265.1.g00020.1.am.mk, Zpz_sc05266.1.g00010.1.am.mk,
Zpz_sc05275.1.g00020.1.am.mk, Zpz_sc05291.1.g00020.1.am.mk, Zpz_sc05294.1.g00010.1.am.mkhc, Zpz_sc05297.1.g00020.1.am.mk, Zpz_sc05300.1.g00010.1.sm.mk, Zpz_sc05302.1.g00030.1.am.mk, Zpz_sc05304.1.g00030.1.sm.mk, Zpz_sc05308.1.g00010.1.am.mk, Zpz_sc05320.1.g00040.1.sm.mk, Zpz_sc05328.1.g00030.1.sm.mk, Zpz_sc05334.1.g00010.1.sm.mk, Zpz_sc05338.1.g00010.1.am.mk, Zpz_sc05338.1.g00020.1.am.mkhc, Zpz_sc05340.1.g00020.1.sm.mkhc, Zpz_sc05342.1.g00020.1.am.mk, Zpz_sc05363.1.g00020.1.am.mk, Zpz_sc05374.1.g00010.1.am.mk, Zpz_sc05374.1.g00020.1.am.mk, Zpz_sc05375.1.g00010.1.am.mk, Zpz_sc05382.1.g00010.1.am.mk, Zpz_sc05397.1.g00020.1.am.mkhc, Zpz_sc05404.1.g00020.1.sm.mkhc, Zpz_sc05418.1.g00020.1.am.mk, Zpz_sc05419.1.g00010.1.am.mk, Zpz_sc05429.1.g00030.1.am.mk,
Zpz_sc05430.1.g00020.1.sm.mkhc, Zpz_sc05431.1.g00030.1.am.mk, Zpz_sc05449.1.g00020.1.am.mk, Zpz_sc05458.1.g00010.1.am.mk, Zpz_sc05473.1.g00010.1.am.mk, Zpz_sc05482.1.g00020.1.am.mk, Zpz_sc05486.1.g00010.1.am.mk, Zpz_sc05487.1.g00020.1.am.mk, Zpz_sc05488.1.g00020.1.am.mk, Zpz_sc05491.1.g00020.1.am.mk, Zpz_sc05516.1.g00010.1.am.mk, Zpz_sc05528.1.g00020.1.am.mk, Zpz_sc05539.1.g00010.1.sm.mkhc, Zpz_sc05540.1.g00010.1.am.mk, Zpz_sc05542.1.g00010.1.sm.mk, Zpz_sc05552.1.g00010.1.am.mk, Zpz_sc05561.1.g00010.1.sm.mkhc, Zpz_sc05581.1.g00010.1.am.mk, Zpz_sc05600.1.g00010.1.am.mk, Zpz_sc05602.1.g00020.1.am.mk, Zpz_sc05608.1.g00020.1.sm.mk, Zpz_sc05621.1.g00010.1.am.mk, Zpz_sc05626.1.g00010.1.am.mk, Zpz_sc05626.1.g00020.1.am.mk, Zpz_sc05629.1.g00020.1.sm.mk,
Zpz_sc05634.1.g00010.1.am.mkhc, Zpz_sc05637.1.g00010.1.am.mk, Zpz_sc05657.1.g00020.1.am.mk, Zpz_sc05663.1.g00020.1.sm.mk, Zpz_sc05676.1.g00010.1.am.mk, Zpz_sc05684.1.g00030.1.sm.mkhc, Zpz_sc05688.1.g00010.1.sm.mk, Zpz_sc05688.1.g00020.1.am.mk, Zpz_sc05695.1.g00010.1.sm.mk, Zpz_sc05696.1.g00020.1.am.mkhc, Zpz_sc05699.1.g00010.1.sm.mk, Zpz_sc05700.1.g00020.1.am.mk, Zpz_sc05712.1.g00010.1.am.mk, Zpz_sc05713.1.g00020.1.am.mk, Zpz_sc05721.1.g00020.1.am.mk, Zpz_sc05729.1.g00010.1.am.mk, Zpz_sc05736.1.g00010.1.am.mk, Zpz_sc05793.1.g00020.1.am.mkhc, Zpz_sc05802.1.g00020.1.am.mkhc, Zpz_sc05807.1.g00010.1.am.mk, Zpz_sc05811.1.g00020.1.am.mk, Zpz_sc05850.1.g00010.1.am.mk, Zpz_sc05850.1.g00020.1.sm.mkhc, Zpz_sc05853.1.g00020.1.am.mk, Zpz_sc05899.1.g00010.1.am.mk,
Zpz_sc05904.1.g00020.1.sm.mk, Zpz_sc05917.1.g00030.1.am.mkhc, Zpz_sc05951.1.g00010.1.am.mk, Zpz_sc05967.1.g00020.1.am.mk, Zpz_sc05987.1.g00010.1.am.mk, Zpz_sc06025.1.g00010.1.am.mk, Zpz_sc06044.1.g00010.1.sm.mk, Zpz_sc06056.1.g00020.1.am.mk, Zpz_sc06064.1.g00020.1.am.mk, Zpz_sc06082.1.g00020.1.am.mk, Zpz_sc06086.1.g00020.1.am.mk, Zpz_sc06110.1.g00030.1.am.mk, Zpz_sc06127.1.g00010.1.am.mk, Zpz_sc06162.1.g00020.1.am.mk, Zpz_sc06162.1.g00030.1.sm.mk, Zpz_sc06175.1.g00010.1.sm.mk, Zpz_sc06195.1.g00010.1.sm.mk, Zpz_sc06195.1.g00020.1.sm.mkhc, Zpz_sc06200.1.g00020.1.sm.mkhc, Zpz_sc06206.1.g00030.1.sm.mk, Zpz_sc06213.1.g00020.1.am.mk, Zpz_sc06217.1.g00020.1.am.mk, Zpz_sc06237.1.g00020.1.sm.mk, Zpz_sc06243.1.g00020.1.sm.mk, Zpz_sc06264.1.g00010.1.am.mk,
Zpz_sc06272.1.g00010.1.am.mk, Zpz_sc06292.1.g00020.1.am.mk, Zpz_sc06342.1.g00010.1.am.mk, Zpz_sc06351.1.g00010.1.am.mk, Zpz_sc06353.1.g00010.1.am.mk, Zpz_sc06361.1.g00010.1.am.mk, Zpz_sc06363.1.g00010.1.am.mk, Zpz_sc06375.1.g00010.1.am.mk, Zpz_sc06392.1.g00010.1.sm.mk, Zpz_sc06392.1.g00020.1.am.mkhc, Zpz_sc06412.1.g00020.1.sm.mk, Zpz_sc06412.1.g00030.1.am.mk, Zpz_sc06434.1.g00010.1.am.mk, Zpz_sc06446.1.g00020.1.am.mk, Zpz_sc06452.1.g00010.1.am.mk, Zpz_sc06476.1.g00010.1.am.mk, Zpz_sc06508.1.g00010.1.am.mk, Zpz_sc06510.1.g00020.1.sm.mk, Zpz_sc06553.1.g00020.1.am.mk, Zpz_sc06565.1.g00020.1.am.mk, Zpz_sc06576.1.g00010.1.am.mk, Zpz_sc06580.1.g00010.1.am.mk, Zpz_sc06588.1.g00010.1.am.mk, Zpz_sc06679.1.g00010.1.am.mk, Zpz_sc06683.1.g00010.1.am.mkhc,
Zpz_sc06741.1.g00010.1.sm.mk, Zpz_sc06760.1.g00010.1.am.mk, Zpz_sc06761.1.g00020.1.am.mk, Zpz_sc06781.1.g00010.1.am.mk, Zpz_sc06834.1.g00020.1.am.mk, Zpz_sc06921.1.g00010.1.am.mk, Zpz_sc06921.1.g00020.1.am.mk, Zpz_sc06923.1.g00010.1.am.mk, Zpz_sc06957.1.g00010.1.am.mk, Zpz_sc06964.1.g00020.1.am.mk, Zpz_sc07076.1.g00020.1.am.mk, Zpz_sc07080.1.g00020.1.am.mk, Zpz_sc07094.1.g00010.1.am.mk, Zpz_sc07148.1.g00010.1.am.mk, Zpz_sc07153.1.g00010.1.am.mk, Zpz_sc07317.1.g00010.1.am.mk, Zpz_sc07380.1.g00010.1.am.mk, Zpz_sc07431.1.g00010.1.am.mk, Zpz_sc07453.1.g00010.1.am.mk, Zpz_sc07483.1.g00010.1.am.mk, Zpz_sc07504.1.g00020.1.am.mk, Zpz_sc07604.1.g00010.1.am.mk, Zpz_sc07608.1.g00010.1.am.mk, Zpz_sc07681.1.g00010.1.sm.mk, Zpz_sc07760.1.g00010.1.am.mk,
Zpz_sc07779.1.g00010.1.sm.mk, Zpz_sc07855.1.g00010.1.am.mk, Zpz_sc08226.1.g00010.1.am.mk, Zpz_sc08263.1.g00010.1.am.mk, Zpz_sc08299.1.g00010.1.am.mk, Zpz_sc08342.1.g00010.1.am.mk, Zpz_sc08390.1.g00010.1.am.mk, Zpz_sc08406.1.g00010.1.sm.mk, Zpz_sc08470.1.g00010.1.am.mk, Zpz_sc08609.1.g00010.1.sm.mk, Zpz_sc08624.1.g00010.1.am.mk, Zpz_sc08629.1.g00010.1.am.mk, Zpz_sc08632.1.g00010.1.am.mk, Zpz_sc08709.1.g00010.1.am.mk, Zpz_sc08748.1.g00010.1.am.mk, Zpz_sc08758.1.g00010.1.am.mk, Zpz_sc08835.1.g00010.1.am.mk, Zpz_sc08926.1.g00010.1.sm.mk, Zpz_sc08944.1.g00010.1.am.mk, Zpz_sc09020.1.g00020.1.am.mk, Zpz_sc09077.1.g00010.1.am.mk, Zpz_sc09125.1.g00010.1.am.mk, Zpz_sc09177.1.g00010.1.am.mk, Zpz_sc09325.1.g00010.1.am.mk, Zpz_sc09348.1.g00010.1.am.mk,
Zpz_sc09407.1.g00010.1.am.mk, Zpz_sc09512.1.g00010.1.am.mk, Zpz_sc09542.1.g00010.1.am.mk, Zpz_sc09543.1.g00010.1.am.mk, Zpz_sc09653.1.g00010.1.am.mk, Zpz_sc09710.1.g00010.1.am.mk, Zpz_sc09712.1.g00010.1.am.mk, Zpz_sc09867.1.g00010.1.am.mk, Zpz_sc09901.1.g00010.1.am.mk, Zpz_sc09914.1.g00010.1.am.mk, Zpz_sc09968.1.g00010.1.am.mk, Zpz_sc10017.1.g00010.1.sm.mk, Zpz_sc10434.1.g00010.1.am.mk, Zpz_sc10476.1.g00010.1.am.mk, Zpz_sc10540.1.g00010.1.sm.mk, Zpz_sc10592.1.g00010.1.am.mk, Zpz_sc10666.1.g00010.1.am.mk, Zpz_sc10719.1.g00010.1.am.mk, Zpz_sc10759.1.g00010.1.am.mk, Zpz_sc11068.1.g00010.1.am.mk, Zpz_sc11136.1.g00010.1.am.mk, Zpz_sc11238.1.g00010.1.am.mk, Zpz_sc11287.1.g00010.1.am.mk, Zpz_sc11300.1.g00010.1.am.mk, Zpz_sc11511.1.g00010.1.am.mk,
Zpz_sc11586.1.g00010.1.am.mk, Zpz_sc12076.1.g00010.1.am.mk
